Organism: Anopheles minimus. Proteins placed by automatic annotation (unreviewed entries).

Sub-pathway: dimethylallyl diphosphate from isopentenyl diphosphate
Step 1 of 1: isopentenyl-diphosphate Delta-isomerase (EC 5.3.3.2). Genes: AMIN003514 (A0A182VZK9)
  isopentenyl diphosphate = dimethylallyl diphosphate [RHEA:23284]

Pathway: dimethylallyl diphosphate biosynthesis (isoprenoid biosynthesis) in Anopheles minimus.
